Ubiquinone and other terpenoid-quinone biosynthesis in Cenarchaeum symbiosum (strain A)
Subsystem of Path2Models BMID000000141317, a genome-scale metabolic model of Cenarchaeum symbiosum (strain A). It holds 9 reactions and 6 genes.
The model assigns no subsystems; reactions are grouped by the KEGG pathway of their KEGG reaction, so a group may be only a fragment of its pathway. Arrows are two-way because the pipeline did not curate directions.

- H(+) + 4-Hydroxy-3-polyprenylbenzoate <=> CO(2) + 2-Polyprenylphenol in the intracellular. 4-hydroxy-3-polyprenylbenzoate carboxy-lyase (EC 4.1.1.-), encoded by CENSYa_0198 or CENSYa_0902.
- H(+) + 4-hydroxy-3-octaprenylbenzoate <=> CO(2) + 2-octaprenylphenol in the intracellular. 3-octaprenyl-4-hydroxybenzoate carboxy-lyase (EC 4.1.1.-), encoded by CENSYa_0198 or CENSYa_0902.
- 1,4-dihydroxy-2-naphthoate + all-trans-Octaprenyl diphosphate <=> diphosphate(3-) + CO(2) + 2-Demethylmenaquinone in the intracellular. all-trans-polyprenyl diphosphate:1,4-dihydroxy-2-naphthoate polyprenyltransferase (EC 2.5.1.74), encoded by CENSYa_1185.
- H(+) + S-adenosyl-L-homocysteine + Menaquinone <=> S-adenosyl-L-methionine + 2-Demethylmenaquinone in the intracellular. S-adenosyl-L-methione:demethylmenaquinone methyltransferase (EC 2.1.1.163), encoded by CENSYa_0176.
- H(+) + Phylloquinone + S-adenosyl-L-homocysteine <=> S-adenosyl-L-methionine + demethylphylloquinone in the intracellular. R06859 (EC 2.1.1.163), encoded by CENSYa_0176.
- 1,4-dihydroxy-2-naphthoate + Phytyl diphosphate <=> diphosphate(3-) + CO(2) + demethylphylloquinone in the intracellular. R06858 (EC 2.5.1.-), encoded by CENSYa_1185.
- S-adenosyl-L-homocysteine + 2-Polyprenyl-3-methyl-6-methoxy-1,4-benzoquinone <=> S-adenosyl-L-methionine + 2-Polyprenyl-6-methoxy-1,4-benzoquinone in the intracellular. R08774 (EC 2.1.1.201), encoded by CENSYa_0176.
- H(+) + S-adenosyl-L-homocysteine + 2-Octaprenyl-3-methyl-6-methoxy-1,4-benzoquinone <=> S-adenosyl-L-methionine + 6-methoxy-2-octaprenyl-1,4-benzoquinone in the intracellular. methyltransferase (EC 2.1.1.163, 2.1.1.201), encoded by CENSYa_0176.
- 2-oxoglutarate + L-tyrosine zwitterion <=> 3-(4-hydroxyphenyl)pyruvate + L-glutamate in the intracellular. L-tyrosine:2-oxoglutarate aminotransferase (EC 2.6.1.1, 2.6.1.5, 2.6.1.57, 2.6.1.9), encoded by CENSYa_0213 or CENSYa_2037.

Genes: CENSYa_0198, CENSYa_0902, CENSYa_0176, CENSYa_1185, CENSYa_0213, CENSYa_2037